Organism: Triticum dicoccoides
Source: MapMan bin assignment (PLAZA 5.0)

Genes assigned to this bin (7):
- LOC119278909 (uncharacterized LOC119278909)
- LOC119307184 (uncharacterized LOC119307184)
- LOC119343308 (uncharacterized LOC119343308)
- TRIDC1AG038050
- TRIDC1AG038240
- TRIDC1BG043080
- TRIDC1BG043090

MapMan bin: Nucleotide metabolism > purines > extracellular ATP > nucleoside hydrolase (NSH3)
Identifier: 6.1.6.4
Parent bin: Nucleotide metabolism > purines > extracellular ATP
